# External stimuli response > pathogen > pattern-triggered immunity (PTI) network > bacterial elicitor response > protein kinase (PCRK)

Organism: Aquilegia oxysepala
Source: MapMan bin assignment (PLAZA 5.0)

Genes assigned to this bin (2):
- Aqoxy2G02156
- Aqoxy1G01182

Identifier: 26.9.1.1.3
Parent bin: External stimuli response > pathogen > pattern-triggered immunity (PTI) network > bacterial elicitor response
